Organism: Janthinobacterium violaceinigrum. Proteins placed by automatic annotation (unreviewed entries).

Sub-pathway: isopentenyl diphosphate from 1-deoxy-D-xylulose 5-phosphate
Step 1 of 6: 1-deoxy-D-xylulose-5-phosphate reductoisomerase (EC 1.1.1.267). Genes: dxr (GCN75_15355, A0A6I1I6L8)
  2-C-methyl-D-erythritol 4-phosphate + NADP(+) = 1-deoxy-D-xylulose 5-phosphate + NADPH + H(+) [RHEA:13717]
Step 2 of 6: 2-C-methyl-D-erythritol 4-phosphate cytidylyltransferase (EC 2.7.7.60). Genes: ispD (GCN75_14695, A0A6I1HZR3)
  2-C-methyl-D-erythritol 4-phosphate + CTP + H(+) = 4-CDP-2-C-methyl-D-erythritol + diphosphate [RHEA:13429]
Step 3 of 6: 4-(cytidine 5'-diphospho)-2-C-methyl-D-erythritol kinase (EC 2.7.1.148). Genes: ispE (GCN75_16135, A0A6I1I9H7)
  4-CDP-2-C-methyl-D-erythritol + ATP = 4-CDP-2-C-methyl-D-erythritol 2-phosphate + ADP + H(+) [RHEA:18437]
Step 4 of 6: 2-C-methyl-D-erythritol 2,4-cyclodiphosphate synthase (EC 4.6.1.12). Genes: ispF (GCN75_14700, A0A6I1HZP7)
  4-CDP-2-C-methyl-D-erythritol 2-phosphate = 2-C-methyl-D-erythritol 2,4-cyclic diphosphate + CMP [RHEA:23864]
Step 5 of 6: (E)-4-hydroxy-3-methylbut-2-enyl-diphosphate synthase (flavodoxin) (EC 1.17.7.3). Genes: ispG (GCN75_01905, A0A6I1IQG5)
  (2E)-4-hydroxy-3-methylbut-2-enyl diphosphate + oxidized [flavodoxin] + H2O + 2 H(+) = 2-C-methyl-D-erythritol 2,4-cyclic diphosphate + reduced [flavodoxin] [RHEA:43604]
Step 6 of 6: 4-hydroxy-3-methylbut-2-enyl diphosphate reductase (EC 1.17.7.4). Genes: ispH (GCN75_15870, A0A6I1I217)
  dimethylallyl diphosphate + 2 oxidized [2Fe-2S]-[ferredoxin] + H2O = (2E)-4-hydroxy-3-methylbut-2-enyl diphosphate + 2 reduced [2Fe-2S]-[ferredoxin] + 2 H(+) [RHEA:24825]
  isopentenyl diphosphate + 2 oxidized [2Fe-2S]-[ferredoxin] + H2O = (2E)-4-hydroxy-3-methylbut-2-enyl diphosphate + 2 reduced [2Fe-2S]-[ferredoxin] + 2 H(+) [RHEA:24488]

Pathway: isopentenyl diphosphate biosynthesis via DXP pathway (isoprenoid biosynthesis) in Janthinobacterium violaceinigrum.
